Glycerolipid metabolism in Thalassospira profundimaris WP0211
Subsystem of EMBL GEMs Thalassospira profundimaris WP0211, a genome-scale metabolic model of Thalassospira profundimaris WP0211. It holds 3 reactions and 5 genes.
The model file names no subsystems; reactions are grouped by the subsystem or pathway that their identifiers have in BiGG, VMH, KEGG or MetaCyc, so a group may be only a fragment of its pathway.

1. Alcohol dehydrogenase  glycerol  NADP, EC 1.1.1.72
   D-Glyceraldehyde + H+ + Nicotinamide adenine dinucleotide phosphate - reduced -> Glycerol + Nicotinamide adenine dinucleotide phosphate  (cytosol)
   Genes: WP_008888802.1

2. Dihydroxyacetone kinase, EC 2.7.1.29
   ATP + Dihydroxyacetone -> ADP + Dihydroxyacetone phosphate + H+  (cytosol)
   Genes: WP_008889802.1 or WP_008889920.1

3. D-Glyceraldehyde dehydrogenase, EC 1.2.1.3
   D-Glyceraldehyde + H2O + Nicotinamide adenine dinucleotide -> (R)-Glycerate + 2 H+ + Nicotinamide adenine dinucleotide - reduced  (cytosol)
   Genes: WP_008889216.1 or WP_008890468.1